Pathway: Vancomycin resistance - Staphylococcus shinii
KEGG pathway spsd01502
Organism: Staphylococcus shinii (Prokaryotes > Bacteria > Bacilli > Staphylococcus)
Derived from the reference map by orthology, which does not show that the pathway is active here.
Only part of this genome's gene assignments is listed here.
Class: Human Diseases > Drug resistance: antimicrobial

Vancomycin (VCM) is a glycopeptide antibiotic agent that inhibits the synthesis of peptidolgycan in the production of bacterial cell walls. It is active in most Gram-positive bacteria and acts by binding to the D-Ala-D-Ala C-terminus of pentapeptide, thus blocking the addition of subunits to the peptidoglycan backbone. The resistance to VCM was first described among enterococci in the late 1980s in Europe. Subsequently, vancomycin-resistant enteococci (VRE) have been observed in many countries. The genes encoding resistance are carried on plasmids that can tranfer themselves from cell to cell and on tranponsons that can jump from plamids to the chromosome. Up to now, at least six resistance operon types are characterized, namely VanA, VanB, VanC, VanD, VanE and VanG. The VanA and VanB operons are detected on plasmids or in the chromosome, whereas the rest are found in the chromosome. In addition, Streptomyces, which is non-pathogenic, non-glycopeptide-producing actinomycete, also shows high-level resistance to VCM. In Streptomyces, novel genes (vanK and vanJ) are characterized with no counterparts found in the resistance clusters of pathogenic bacteria. The expression of vancomycin resistance pathway is induced by the VanS-VanR two component system, and D-Ala-D-Lac or D-Ala-D-Ser dipsipeptides are formed in place of D-Ala-D-Ala dipeptide. Thus, VCM cannot bind to pentadepsipeptide[D-Lac] or pentadepsipeptide[D-Ser]. The D-Ala-D-Lac variation shows high levels of resistance to VCM, especially in VanA type, wheras the D-Ala-D-Ser variation shows low levels of resistance. The modified pepidoglycan can interact with cross-linking enzymes (PBPs), thus cell wall is successfully formed.

Genes:
JMB28_08860: phospho-N-acetylmuramoyl-pentapeptide-transferase [K01000; EC 2.7.8.13]
alr (JMB28_04750): alanine racemase [K01775; EC 5.1.1.1]
JMB28_07670: alanine racemase [K01775; EC 5.1.1.1]
JMB28_04715: D-alanine--D-alanine ligase [K01921; EC 6.3.2.4]
JMB28_04720: UDP-N-acetylmuramoyl-tripeptide--D-alanyl-D-alanine ligase [K01929; EC 6.3.2.10]
JMB28_07525: undecaprenyldiphospho-muramoylpentapeptide beta-N-acetylglucosaminyltransferase [K02563; EC 2.4.1.227]
JMB28_05135: M15 family metallopeptidase [K07260; EC 3.4.17.14]
JMB28_12730: M15 family metallopeptidase [K07260; EC 3.4.17.14]
